Fatty acid elongation in Pseudoxanthomonas winnipegensis
Subsystem of 2480810.8 (emmamglass/ProbioticsAndWomensHealth), a genome-scale metabolic model of Pseudoxanthomonas winnipegensis. It holds 20 reactions and 15 genes.
The model file names no subsystems; reactions are grouped by the subsystem or pathway that their identifiers have in BiGG, VMH, KEGG or MetaCyc, so a group may be only a fragment of its pathway.
Gene identifiers with a prefix, such as xcp:XCR_2258, appear to be sequence matches in KEGG and can belong to other species.

- 3-Oxopalmitoyl-CoA + NADH + H+ <=> (S)-3-Hydroxyhexadecanoyl-CoA + NAD in the cytosol. 3-Hydroxyacyl-Coa Dehydrogenase (C16:0) (EC 1.1.1.211, 1.1.1.35), encoded by xcp:XCR_2258 or malu:KU6B_13460 or psd:DSC_11595 or fgu:SD28_06830 or cbw:RR42_s3042.
- (S)-3-Hydroxyhexadecanoyl-CoA <=> H2O + (2E)-Hexadecenoyl-CoA in the cytosol. Enoyl-Coa Hydratase (C16:0) (EC 4.2.1.17, 4.2.1.74), encoded by hfr:G5S34_04760 or age:AA314_00301 or dex:HWD60_13890 or psd:DSC_11595 or pig:EGT29_00410.
- 3-Oxodecanoyl-CoA + NADH + H+ <=> (S)-Hydroxydecanoyl-CoA + NAD in the cytosol. 3-Hydroxyacyl-Coa Dehydrogenase (C10:0) (EC 1.1.1.211, 1.1.1.35), encoded by xcp:XCR_2258 or malu:KU6B_13460 or fgu:SD28_06830 or cbw:RR42_s3042.
- (S)-Hydroxydecanoyl-CoA <=> H2O + (2E)-Decenoyl-CoA in the cytosol. Enoyl-Coa Hydratase (C10:0) (EC 4.2.1.17, 4.2.1.74), encoded by hfr:G5S34_04760 or age:AA314_00301 or dex:HWD60_13890 or psd:DSC_11595 or pig:EGT29_00410.
- 3-Oxododecanoyl-CoA + NADH + H+ <=> (S)-3-Hydroxydodecanoyl-CoA + NAD in the cytosol. 3-Hydroxyacyl-Coa Dehydrogenase (C12:0) (EC 1.1.1.211, 1.1.1.35), encoded by xcp:XCR_2258 or malu:KU6B_13460 or psd:DSC_11595 or fgu:SD28_06830 or cbw:RR42_s3042.
- (S)-3-Hydroxydodecanoyl-CoA <=> H2O + (2E)-Dodecenoyl-CoA in the cytosol. Enoyl-Coa Hydratase (C12:0) (EC 4.2.1.17, 4.2.1.74), encoded by hfr:G5S34_04760 or age:AA314_00301 or dex:HWD60_13890 or psd:DSC_11595 or pig:EGT29_00410.
- 3-Oxotetradecanoyl-CoA + NADH + H+ <=> (S)-3-Hydroxytetradecanoyl-CoA + NAD in the cytosol. 3-Hydroxyacyl-Coa Dehydrogenase (C14:0) (EC 1.1.1.211, 1.1.1.35), encoded by xcp:XCR_2258 or malu:KU6B_13460 or psd:DSC_11595 or fgu:SD28_06830 or cbw:RR42_s3042.
- (S)-3-Hydroxytetradecanoyl-CoA <=> H2O + (2E)-Tetradecenoyl-CoA in the cytosol. Enoyl-Coa Hydratase (C14:0) (EC 4.2.1.17, 4.2.1.74), encoded by hfr:G5S34_04760 or age:AA314_00301 or dex:HWD60_13890 or psd:DSC_11595 or pig:EGT29_00410.
- CoA + 3-Oxododecanoyl-CoA <=> Decanoyl-CoA + Acetyl-CoA in the cytosol. 3-ketoacyl-CoA thiolase (EC 2.3.1.16), encoded by xcc:XCC1978.
- Butyryl-CoA + Acetyl-CoA <=> CoA + 3-Oxohexanoyl-CoA in the cytosol. Acetyl-Coa C-Acyltransferase, Putative / 3-Ketoacyl-Coa Thiolase, Putative (EC 2.3.1.16, 2.3.1.9), encoded by xcc:XCC1978 or pmex:H4W19_13745 or psd:DSC_09720.
- 3-Oxohexanoyl-CoA + NADH + H+ <=> (S)-Hydroxyhexanoyl-CoA + NAD in the cytosol. 3-Hydroxyacyl-Coa Dehydrogenase (C6:0) (EC 1.1.1.211, 1.1.1.35), encoded by xcp:XCR_2258 or malu:KU6B_13460 or psd:DSC_11595 or fgu:SD28_06830 or cbw:RR42_s3042.
- (S)-Hydroxyhexanoyl-CoA <=> H2O + (2E)-Hexenoyl-CoA in the cytosol. Enoyl-Coa Hydratase (C6:0) (EC 4.2.1.-, 4.2.1.17, 4.2.1.74), encoded by hfr:G5S34_04760 or age:AA314_00301 or dex:HWD60_13890 or psd:DSC_11595 or pig:EGT29_00410.
- CoA + 3-Oxopalmitoyl-CoA <=> Myristoyl-CoA + Acetyl-CoA in the cytosol. 3-ketoacyl-CoA thiolase (EC 2.3.1.155, 2.3.1.16), encoded by xcc:XCC1978.
- Hexanoyl-CoA + Acetyl-CoA <=> CoA + 3-Oxooctanoyl-CoA in the cytosol. Acetyl-Coa C-Acyltransferase, Putative / 3-Ketoacyl-Coa Thiolase, Putative (EC 2.3.1.16), encoded by xcc:XCC1978.
- 3-Oxooctanoyl-CoA + NADH + H+ <=> (S)-Hydroxyoctanoyl-CoA + NAD in the cytosol. 3-Hydroxyacyl-Coa Dehydrogenase (C8:0) (EC 1.1.1.211, 1.1.1.35), encoded by xcp:XCR_2258 or malu:KU6B_13460 or psd:DSC_11595 or fgu:SD28_06830 or cbw:RR42_s3042.
- (S)-Hydroxyoctanoyl-CoA <=> H2O + (2E)-Octenoyl-CoA in the cytosol. Enoyl-Coa Hydratase (C8:0) (EC 4.2.1.17, 4.2.1.74), encoded by hfr:G5S34_04760 or age:AA314_00301 or dex:HWD60_13890 or psd:DSC_11595 or pig:EGT29_00410.
- CoA + 3-Oxotetradecanoyl-CoA <=> Lauroyl-CoA + Acetyl-CoA in the cytosol. 3-ketoacyl-CoA thiolase (EC 2.3.1.16), encoded by xcc:XCC1978.
- CoA + 3-Oxodecanoyl-CoA <=> Octanoyl-CoA + Acetyl-CoA in the cytosol. 3-ketoacyl-CoA thiolase (EC 2.3.1.16), encoded by xcc:XCC1978.
- (R)-3-Hydroxyacyl-CoA + NADP <=> 3-Oxoacyl-CoA + NADPH + H+ in the cytosol. (3R)-3-Hydroxyacyl-CoA:NADP+ oxidoreductase (EC 1.1.1.330, 1.1.1.36), encoded by xcv:XCV3614 or lus:E5843_08725 or psd:DSC_08165.
- (S)-3-Hydroxyacyl-CoA <=> trans-2-Enoyl-CoA + H2O in the cytosol. (3S)-3-Hydroxyacyl-CoA hydro-lyase (EC 4.2.1.-, 4.2.1.134, 4.2.1.17), encoded by dex:HWD60_13890.

Genes: xcp:XCR_2258, malu:KU6B_13460, psd:DSC_11595, fgu:SD28_06830, cbw:RR42_s3042, xcc:XCC1978, pmex:H4W19_13745, psd:DSC_09720, hfr:G5S34_04760, age:AA314_00301, dex:HWD60_13890, pig:EGT29_00410, xcv:XCV3614, lus:E5843_08725, psd:DSC_08165